UDP-N-acetyl-alpha-D-glucosamine biosynthesis in Crocuta crocuta

Class: Nucleotide-sugar biosynthesis. Proteins placed by automatic annotation (unreviewed entries).

Sub-pathway: N-acetyl-alpha-D-glucosamine 1-phosphate from alpha-D-glucosamine 6-phosphate (route I)
Step 1 of 2: glucosamine-phosphate N-acetyltransferase (EC 2.3.1.4). Genes: Gnpnat1 (FOF47_R12966, A0A6G1BFQ4)
  D-glucosamine 6-phosphate + acetyl-CoA = N-acetyl-D-glucosamine 6-phosphate + CoA + H(+) [RHEA:10292]
Step 2 of 2: phosphoacetylglucosamine mutase (EC 5.4.2.3). Genes: Pgm3 (FOF47_R09484, A0A6G1A5I3)
  N-acetyl-alpha-D-glucosamine 1-phosphate = N-acetyl-D-glucosamine 6-phosphate [RHEA:23804]

Sub-pathway: alpha-D-glucosamine 6-phosphate from D-fructose 6-phosphate
Step 1 of 1: glucosamine-6-phosphate deaminase (EC 3.5.99.6). Genes: Gnpda2 (FOF47_R13833, A0A6G1AAR8), Gnpda1 (FOF47_R20709, A0A6G1ASR1)
  alpha-D-glucosamine 6-phosphate + H2O = beta-D-fructose 6-phosphate + NH4(+) [RHEA:12172]
